Organism: Rattus norvegicus (translated from human by orthology)
Evidence: text mining, prediction, high-throughput screens or automatic expansion of pathway diagrams; not curated as such by hand

Text-mined or predicted regulation:
1. Transcription factors without a cited paper, each regulates transcription of [this gene product]: A0A8I5ZMQ8, Egr1, Ets1, Fos, Foxa1, Gata3, Hnf4a, Tfap2c [PAZAR, DoRothEA confidence D]; E2f4 [ARACNe-GTEx, PAZAR, DoRothEA confidence D]

Target: Gnpnat1
Identifier: A6KDZ8